# Lactococcus petauri 473GN

Carbohydrate-active enzymes of this genome, by CAZy family (locus or protein name [GenBank protein]).
Taxonomy ID: 1940789
Lineage: cellular organisms; Bacteria; Bacillati; Bacillota; Bacilli; Lactobacillales; Streptococcaceae; Lactococcus
Glycoside Hydrolases (GH) in 37 proteins; GlycosylTransferases (GT) in 23 proteins; Carbohydrate Esterases (CE) in 4 proteins; Auxiliary Activitys (AA) in 2 proteins; Carbohydrate-Binding Modules (CBM) in 6 proteins

GH1 (8): LPGN22473_05330 (AscB) [BFJ65054.1]; LPGN22473_04630 [BFJ64984.1]; LPGN22473_18540 [BFJ66375.1]; LPGN22473_18550 [BFJ66376.1]; LPGN22473_02740 [BFJ64795.1]; LPGN22473_09080 [BFJ65429.1]; LPGN22473_02750 [BFJ64796.1]; LPGN22473_10560 [BFJ65577.1]
GH13 (3): LPGN22473_14660 [BFJ65987.1]; LPGN22473_04900 [BFJ65011.1]; LPGN22473_13890 (TreC) [BFJ65910.1]
GH18 (2): LPGN22473_10550 [BFJ65576.1]; LPGN22473_11350 [BFJ65656.1]
GH20 (1): LPGN22473_16960 (fragment) [BFJ66217.1]
GH23 (1): LPGN22473_17230 (fragment) [BFJ66244.1]
GH25 (3): LPGN22473_08050 [BFJ65326.1]; LPGN22473_10830 (fragment) [BFJ65604.1]; LPGN22473_01150 [BFJ64636.1]
GH25+CBM50+CBM50 (3): LPGN22473_10840 (fragment) [BFJ65605.1]; LPGN22473_07960 [BFJ65317.1]; LPGN22473_13160 [BFJ65837.1]
GH32 (1): LPGN22473_03600 [BFJ64881.1]
GH38 (2): LPGN22473_09060 (Mngb_1) [BFJ65427.1]; LPGN22473_10530 (Mngb_2) [BFJ65574.1]
GH65 (3): LPGN22473_04910 [BFJ65012.1]; LPGN22473_02930 [BFJ64814.1]; LPGN22473_02890 [BFJ64810.1]
GH73 (2): LPGN22473_18520 [BFJ66373.1]; LPGN22473_08070 [BFJ65328.1]
GH73+CBM50+CBM50 (1): LPGN22473_03200 [BFJ64841.1]
GH125 (1): LPGN22473_10540 [BFJ65575.1]
GH170 (3): LPGN22473_10270 [BFJ65548.1]; LPGN22473_05480 [BFJ65069.1]; LPGN22473_09940 [BFJ65515.1]
GHnc (1): LPGN22473_09800 [BFJ65501.1]
GT2 (7): LPGN22473_20100 [BFJ66531.1]; LPGN22473_05110 [BFJ65032.1]; LPGN22473_00980 [BFJ64619.1]; LPGN22473_10110 [BFJ65532.1]; LPGN22473_01060 [BFJ64627.1]; LPGN22473_17710 [BFJ66292.1]; LPGN22473_20850 [BFJ66606.1]
GT2+GT4 (1): LPGN22473_01030 [BFJ64624.1]
GT4 (5): LPGN22473_00970 [BFJ64618.1]; LPGN22473_20260 [BFJ66547.1]; LPGN22473_20270 [BFJ66548.1]; LPGN22473_01100 [BFJ64631.1]; LPGN22473_01040 [BFJ64625.1]
GT28 (1): LPGN22473_04250 (MurG) [BFJ64946.1]
GT51 (4): LPGN22473_03220 [BFJ64843.1]; LPGN22473_01250 [BFJ64646.1]; LPGN22473_02800 [BFJ64801.1]; LPGN22473_02410 [BFJ64762.1]
GT119 (2): LPGN22473_06630 [BFJ65184.1]; LPGN22473_03480 (fragment) [BFJ64869.1]
GTnc (2): LPGN22473_01050 [BFJ64626.1]; LPGN22473_01090 [BFJ64630.1]
CE4 (1): LPGN22473_17000 (PdaC) [BFJ66221.1]
CE9 (3): LPGN22473_16300 (fragment) [BFJ66151.1]; LPGN22473_06970 (Naga_1) [BFJ65218.1]; LPGN22473_16290 (Naga_2) (fragment) [BFJ66150.1]
AA10 (2): LPGN22473_11360 (fragment) [BFJ65657.1]; LPGN22473_11370 (fragment) [BFJ65658.1]
CBM34+GH13 (1): LPGN22473_04890 [BFJ65010.1]
CBM48+GH13 (1): LPGN22473_20310 [BFJ66552.1]